A KEGG organism pathway
Organism: Geobacillus zalihae (Prokaryotes > Bacteria > Bacilli > Geobacillus)
Genes are placed on KEGG's reference pathway by orthology. The organism may not use every step.

Reaction sequence 1 (genes listed for only part of it)
1. Acetyl-CoA <=> Acetoacetyl-CoA. 2 Acetyl-CoA <=> CoA + Acetoacetyl-CoA (R00238, EC 2.3.1.9). Catalysed by acetyl-CoA C-acetyltransferase: IC807_04355, IC807_13015.
2. Acetoacetyl-CoA + Acetyl-CoA => (S)-3-Hydroxy-3-methylglutaryl-CoA. Reaction R01978. No gene is listed for this step.
3. (S)-3-Hydroxy-3-methylglutaryl-CoA => Acetoacetate + Acetyl-CoA. (S)-3-Hydroxy-3-methylglutaryl-CoA <=> Acetyl-CoA + Acetoacetate (R01360, EC 4.1.3.4). Catalysed by hydroxymethylglutaryl-CoA lyase: IC807_04065, IC807_17310.
4. Acetoacetate <=> (R)-3-Hydroxybutanoate. (R)-3-Hydroxybutanoate + NAD+ <=> Acetoacetate + NADH + H+ (R01361, EC 1.1.1.30). Catalysed by 3-hydroxybutyrate dehydrogenase: IC807_06030.
5. From the product of step 3: Acetoacetate => Acetone. Reaction R01366. No gene is listed for this step.

Further reactions
  Acetoacetate => Acetoacetyl-CoA. ATP + Acetoacetate + CoA <=> AMP + Diphosphate + Acetoacetyl-CoA (R01357, EC 6.2.1.16). Catalysed by acetoacetyl-CoA synthetase: IC807_03260.
  Succinate <=> Fumarate. Quinone + Succinate <=> Hydroquinone + Fumarate (R02164, EC 1.3.5.1). Catalysed by succinate dehydrogenase flavoprotein subunit: sdhA (IC807_09500); succinate dehydrogenase iron-sulfur subunit: sdhB (IC807_09495); succinate dehydrogenase cytochrome b subunit: IC807_09505.
  (R)-Malate <=> Pyruvate. (R)-Malate + NAD+ <=> Pyruvate + CO2 + NADH + H+ (R00215, EC 1.1.1.83). Catalysed by tartrate dehydrogenase/decarboxylase / D-malate dehydrogenase: IC807_13220.
  Pyruvate => (S)-2-Acetolactate. (S)-2-Acetolactate + CO2 <=> 2 Pyruvate (R00226, EC 2.2.1.6). Catalysed by acetolactate synthase I/II/III large subunit: IC807_06310, ilvB (IC807_09445), IC807_15555; acetolactate synthase I/III small subunit: ilvN (IC807_09440).
  (R)-Acetoin <=> (R,R)-Butane-2,3-diol. (R,R)-Butane-2,3-diol + NAD+ <=> (R)-Acetoin + NADH + H+ (R02946, EC 1.1.1.4). Catalysed by (R,R)-butanediol dehydrogenase / meso-butanediol dehydrogenase / diacetyl reductase: IC807_02765.
  Diacetyl => (R)-Acetoin. (R)-Acetoin + NAD+ <=> Diacetyl + NADH + H+ (R02855, EC 1.1.1.303). Catalysed by (R,R)-butanediol dehydrogenase / meso-butanediol dehydrogenase / diacetyl reductase: IC807_02765.
  Pyruvate => Acetyl-CoA. 2 Reduced ferredoxin + Acetyl-CoA + CO2 + 2 H+ <=> 2 Oxidized ferredoxin + Pyruvate + CoA (R01196, EC 1.2.7.11). Catalysed by 2-oxoglutarate/2-oxoacid ferredoxin oxidoreductase subunit alpha: IC807_02120; 2-oxoglutarate/2-oxoacid ferredoxin oxidoreductase subunit beta: IC807_02125.
  Butanal => Butanoyl-CoA. Butanal + CoA + NAD+ <=> Butanoyl-CoA + NADH + H+ (R01172, EC 1.2.1.10). Catalysed by acetaldehyde dehydrogenase: IC807_03360.
  Butanoyl-CoA <=> Butanoylphosphate. Butanoyl-CoA + Orthophosphate <=> CoA + Butanoylphosphate (R01174, EC 2.3.1.19). Catalysed by phosphate butyryltransferase: yqiS (IC807_08060).
  Butanoyl-CoA => Crotonoyl-CoA. Butanoyl-CoA + FAD <=> FADH2 + Crotonoyl-CoA (R01175, EC 1.3.8.1). Catalysed by butyryl-CoA dehydrogenase: IC807_13000.
  Butanoic acid <=> Butanoylphosphate. ATP + Butanoic acid <=> ADP + Butanoylphosphate (R01688, EC 2.7.2.7). Catalysed by butyrate kinase: IC807_08050.
  Crotonoyl-CoA <=> (S)-3-Hydroxybutanoyl-CoA. (S)-3-Hydroxybutanoyl-CoA <=> Crotonoyl-CoA + H2O (R03026, EC 4.2.1.150, 4.2.1.17). Catalysed by enoyl-CoA hydratase: IC807_06180; short-chain-enoyl-CoA hydratase: IC807_03275, IC807_04070.
  (S)-3-Hydroxybutanoyl-CoA <=> Acetoacetyl-CoA. (S)-3-Hydroxybutanoyl-CoA + NAD+ <=> Acetoacetyl-CoA + NADH + H+ (R01975, EC 1.1.1.35). Catalysed by 3-hydroxyacyl-CoA dehydrogenase: IC807_11195.
  (S)-3-Hydroxybutanoyl-CoA <=> Acetoacetyl-CoA. (S)-3-Hydroxybutanoyl-CoA + NADP+ <=> Acetoacetyl-CoA + NADPH + H+ (R01976, EC 1.1.1.157). Catalysed by 3-hydroxybutyryl-CoA dehydrogenase: IC807_02215, IC807_03270, IC807_06165, IC807_13010.
  (R)-3-Hydroxybutanoyl-CoA <=> Crotonoyl-CoA. (R)-3-Hydroxybutanoyl-CoA <=> Crotonoyl-CoA + H2O (R03027, EC 4.2.1.55). Catalysed by 3-hydroxybutyryl-CoA dehydratase: IC807_04635, IC807_06700.
  meso-2,3-Butanediol <=> (S)-Acetoin. meso-2,3-Butanediol + NAD+ <=> (S)-Acetoin + NADH + H+ (R10504, EC 1.1.1.-). Catalysed by (R,R)-butanediol dehydrogenase / meso-butanediol dehydrogenase / diacetyl reductase: IC807_02765.

This pathway is Butanoate metabolism - Geobacillus zalihae.
KEGG pathway gza00650
Class: Metabolism > Carbohydrate metabolism
